# Riboflavin metabolism - Chlamydia suis
KEGG pathway csui00740
Organism: Chlamydia suis (Prokaryotes > Bacteria > Chlamydiota > Chlamydia)
The steps and any description are KEGG's general ones. This genome's genes are matched to them by orthology.
Class: Metabolism > Metabolism of cofactors and vitamins

## Riboflavin biosynthesis, plants and bacteria, GTP => riboflavin/FMN/FAD (module M00125, partly present)
(1) GTP => 2,5-Diamino-6-(5-phospho-D-ribosylamino)pyrimidin-4(3H)-one. GTP + 4 H2O <=> Formate + 2,5-Diamino-6-(5-phospho-D-ribosylamino)pyrimidin-4(3H)-one + 2 Orthophosphate (R00425, EC 3.5.4.25). Catalysed by 3,4-dihydroxy 2-butanone 4-phosphate synthase / GTP cyclohydrolase II: ribA (Chls_114).
(2) 2,5-Diamino-6-(5-phospho-D-ribosylamino)pyrimidin-4(3H)-one => 5-Amino-6-(5'-phosphoribosylamino)uracil. 2,5-Diamino-6-(5-phospho-D-ribosylamino)pyrimidin-4(3H)-one + H2O <=> 5-Amino-6-(5'-phosphoribosylamino)uracil + Ammonia (R03459, EC 3.5.4.26). Catalysed by diaminohydroxyphosphoribosylaminopyrimidine deaminase / 5-amino-6-(5-phosphoribosylamino)uracil reductase: ribD (Chls_112).
(3) 5-Amino-6-(5'-phosphoribosylamino)uracil => 5-Amino-6-(5'-phospho-D-ribitylamino)uracil. 5-Amino-6-(5'-phospho-D-ribitylamino)uracil + NADP+ <=> 5-Amino-6-(5'-phosphoribosylamino)uracil + NADPH + H+ (R03458, EC 1.1.1.193). Catalysed by diaminohydroxyphosphoribosylaminopyrimidine deaminase / 5-amino-6-(5-phosphoribosylamino)uracil reductase: ribD.
(4) 5-Amino-6-(5'-phospho-D-ribitylamino)uracil => 5-Amino-6-(1-D-ribitylamino)uracil. Reaction R07280. No gene is listed for this step.
(5) New starting compound: D-Ribulose 5-phosphate => L-3,4-Dihydroxybutan-2-one 4-phosphate. D-Ribulose 5-phosphate <=> L-3,4-Dihydroxybutan-2-one 4-phosphate + Formate (R07281, EC 4.1.99.12). Catalysed by 3,4-dihydroxy 2-butanone 4-phosphate synthase / GTP cyclohydrolase II: ribA.
(6) 5-Amino-6-(1-D-ribitylamino)uracil + L-3,4-Dihydroxybutan-2-one 4-phosphate => 6,7-Dimethyl-8-(D-ribityl)lumazine. 5-Amino-6-(1-D-ribitylamino)uracil + L-3,4-Dihydroxybutan-2-one 4-phosphate <=> 6,7-Dimethyl-8-(D-ribityl)lumazine + 2 H2O + Orthophosphate (R04457, EC 2.5.1.78). Catalysed by 6,7-dimethyl-8-ribityllumazine synthase: ribH (Chls_115).
(7) 6,7-Dimethyl-8-(D-ribityl)lumazine => Riboflavin. 2 6,7-Dimethyl-8-(D-ribityl)lumazine <=> Riboflavin + 5-Amino-6-(1-D-ribitylamino)uracil (R00066, EC 2.5.1.9). Catalysed by riboflavin synthase: ribC (Chls_736).
(8) Riboflavin => FMN. ATP + Riboflavin <=> ADP + FMN (R00549, EC 2.7.1.26). Catalysed by riboflavin kinase / FMN adenylyltransferase: ribF (Chls_390).
(9) FMN => FAD. ATP + FMN <=> Diphosphate + FAD (R00161, EC 2.7.7.2). Catalysed by riboflavin kinase / FMN adenylyltransferase: ribF.

## Further reactions
  Dimethylallyl phosphate + Reduced FMN => Prenylated FMNH2. Dimethylallyl phosphate + Reduced FMN <=> Prenylated FMNH2 + Orthophosphate (R11225, EC 2.5.1.129). Catalysed by flavin prenyltransferase: ubiX (Chls_532).

## Compounds on the reference map, across all species
FAD; GTP; FMN; D-Ribulose 5-phosphate; Dimethylallyl diphosphate; Riboflavin; Ribitol; Reduced riboflavin; 5-Amino-6-(5'-phosphoribosylamino)uracil; 2,5-Diamino-6-(5-phospho-D-ribosylamino)pyrimidin-4(3H)-one; FADH2; Prenol; Lumichrome; Reduced FMN; Dimethylbenzimidazole; 6,7-Dimethyl-8-(D-ribityl)lumazine; 5-Amino-6-(5'-phospho-D-ribitylamino)uracil; 5-Amino-6-(1-D-ribitylamino)uracil; 7-Hydroxy-6-methyl-8-ribityllumazine; L-3,4-Dihydroxybutan-2-one 4-phosphate; 2-Amino-5-formylamino-6-(5-phospho-D-ribosylamino)pyrimidin-4(3H)-one; 2,5-Diamino-6-(5-phospho-D-ribitylamino)pyrimidin-4(3H)-one; Dimethylallyl phosphate; Prenylated FMNH2

## Related pathways
  Pentose phosphate pathway; Purine metabolism; Porphyrin metabolism; Terpenoid backbone biosynthesis
